Translation factors in Microbacter sp. GSS18

Genome GCA_029319145.1 (Bacteroidota); 9 of 21 orthologous groups present.

- TufA, Translation elongation factor EF-Tu, a GTPase (COG0050): P0L94_10685 (WES62919.1, 397 aa)
- Pth, Peptidyl-tRNA hydrolase (COG0193; EC 3.1.1.29): P0L94_02350 (WES64923.1, 194 aa)
  an N-acyl-L-alpha-aminoacyl-tRNA + H2O = an N-acyl-L-amino acid + a tRNA + H(+)
- PrfA, Protein chain release factor RF1 (COG0216): P0L94_07780 (WES65962.1, 357 aa)
- Efp, Translation elongation factor P (EF-P)/translation initiation factor 5A (eIF-5A) (COG0231): P0L94_05170 (WES65458.1, 186 aa)
- Tsf, Translation elongation factor EF-Ts (COG0264): P0L94_03965 (WES65232.1, 275 aa)
- InfA, Translation initiation factor IF-1 (COG0361): P0L94_10535 (WES62896.1, 73 aa)
- FusA, Translation elongation factor EF-G, a GTPase (COG0480): P0L94_04985 (WES65422.1, 686 aa), P0L94_10690 (WES66319.1, 687 aa)
- InfB, Translation initiation factor IF-2, a GTPase (COG0532): P0L94_07510 (WES65912.1, 953 aa)
- PrfB, Protein chain release factor PrfB (COG1186): P0L94_00785 (WES64619.1, 145 aa), P0L94_03340 (WES65114.1, 370 aa)
Not found in this genome: SUI1 (COG0023), InfC (COG0290), SUI2 (COG1093), GCD2 (COG1184), eRF1 (COG1503), GCD7 (COG1601), TIF6 (COG1976), EFB1 (COG2092), SelB (COG3276), PrfC (COG4108), TEF1 (COG5256), GCD11 (COG5257)
